Organism: Danio rerio

Inferred computationally, by protein orthology, from the curated human pathway; names of forms and residue numbers follow that pathway's proteins.

Steps in order:

Reaction 1: Activated FGFR4 binds PLCG1
PIP3 + Activated FGFR4 + PLCG1 -> activated FGFR4:PLCG1
Takes place in: plasma membrane
Where:
  PIP3 = 1-phosphatidyl-1D-myo-inositol 3,4,5-trisphosphate(7-)
  Activated FGFR4 = any of Activated FGFR4 homodimer, Activated FGFR4 bound to FGF19:BetaKlotho
  Activated FGFR4 homodimer = complex of 2 FGFR4-binding FGFs, HS, 2 p-5Y-FGFR4 (fgfr4)
  FGFR4-binding FGFs = any of FGF1 (fgf1a), FGF2(143-288), FGF4, fgf8a, FGF16, FGF17-1, fgf18a, FGF19, Homologues of FGF20, GalNAc-T178-FGF23(25-251)
  Homologues of FGF20 = any of fgf20b, fgf20a
  GalNAc-T178-FGF23(25-251): with O-(N-acetylamino)galactosyl-L-threonine at 178
  HS = heparan sulfate
  p-5Y-FGFR4 (fgfr4): with O4'-phospho-L-tyrosine at 643, O4'-phospho-L-tyrosine at 642, O4'-phospho-L-tyrosine at 719, O4'-phospho-L-tyrosine at 754, O4'-phospho-L-tyrosine at 764
  Activated FGFR4 bound to FGF19:BetaKlotho = complex of 2 FGF19, 2 p-5Y-FGFR4 (fgfr4), 2 KLB
  activated FGFR4:PLCG1 = complex of PIP3, Activated FGFR4, PLCG1
PMID: 16844695, 1656221, 10652257, 9430633
Follows, from another pathway: Autocatalytic phosphorylation of FGFR4; Autocatalytic phosphorylation of BetaKlotho-bound FGFR4
Followed by: step 2

Reaction 2: Activated FGFR4 phosphorylates PLCG1
activated FGFR4:PLCG1 [plasma membrane] + 4 ATP [cytosol] -> activated FGFR4:p-4Y-PLCG1 [plasma membrane] + 4 ADP [cytosol]
Catalyst: activated FGFR4:PLCG1 [plasma membrane], protein tyrosine kinase activity (EC 2.7.10.2)
Where:
  activated FGFR4:p-4Y-PLCG1 = complex of Activated FGFR4, phospho-plcg1 {O4'-phospho-L-tyrosine at 472, O4'-phospho-L-tyrosine at 771, O4'-phospho-L-tyrosine at 783, O4'-phospho-L-tyrosine at 1253}
PMID: 10579907
Followed by: step 3

Reaction 3: p-4Y-PLCG1 dissociates from activated FGFR4
activated FGFR4:p-4Y-PLCG1 -> Activated FGFR4 + phospho-plcg1 {O4'-phospho-L-tyrosine at 472, O4'-phospho-L-tyrosine at 771, O4'-phospho-L-tyrosine at 783, O4'-phospho-L-tyrosine at 1253}
Takes place in: plasma membrane
PMID: 10579907

Participating genes (14): fgf16, fgf17, fgf18a, fgf19, fgf1a, fgf2, fgf20a, fgf20b, fgf23, fgf4, fgf8a, fgfr4, klb, plcg1

Pathway: Phospholipase C-mediated cascade; FGFR4
Reactome R-DRE-5654228

Part of: Downstream signaling of activated FGFR4

PMID: 1656221, 15863030, 10579907